NAD(+) biosynthesis in Micromonospora rhizosphaerae

Class: Cofactor biosynthesis. Proteins placed by automatic annotation (unreviewed entries).

Sub-pathway: iminoaspartate from L-aspartate (dehydrogenase route)
Step 1 of 1: aspartate dehydrogenase (EC 1.4.1.21). Genes: nadX (GA0070624_5486, A0A1C6T3B3)
  L-aspartate + NADP(+) + H2O = oxaloacetate + NH4(+) + NADPH + H(+) [RHEA:11784]
  L-aspartate + NAD(+) + H2O = oxaloacetate + NH4(+) + NADH + H(+) [RHEA:11788]

Sub-pathway: iminoaspartate from L-aspartate (oxidase route)
Step 1 of 1: L-aspartate oxidase (EC 1.4.3.16). Genes: GA0070624_0488 (A0A1C6RC58)
  L-aspartate + O2 = iminosuccinate + H2O2 [RHEA:25876]

Sub-pathway: nicotinate D-ribonucleotide from nicotinate
Step 1 of 1: nicotinate phosphoribosyltransferase (EC 6.3.4.21). Genes: GA0070624_2057 (A0A1C6RTV2), GA0070624_4629 (A0A1C6SUH8)
  5-phospho-alpha-D-ribose 1-diphosphate + nicotinate + ATP + H2O = nicotinate beta-D-ribonucleotide + ADP + phosphate + diphosphate [RHEA:36163]

Sub-pathway: quinolinate from L-kynurenine
Step 1 of 3: kynurenine 3-monooxygenase (EC 1.14.13.9). Genes: kmo (GA0070624_6389, A0A1C6TBK2)
  L-kynurenine + NADPH + O2 + H(+) = 3-hydroxy-L-kynurenine + NADP(+) + H2O [RHEA:20545]
Step 2 of 3: kynureninase (EC 3.7.1.3). Genes: kynU (GA0070624_6390, A0A1C6TBT0)
  L-kynurenine + H2O = anthranilate + L-alanine + H(+) [RHEA:16813]
  3-hydroxy-L-kynurenine + H2O = 3-hydroxyanthranilate + L-alanine + H(+) [RHEA:25143]
Step 3 of 3: 3-hydroxyanthranilate 3,4-dioxygenase (EC 1.13.11.6). Genes: nbaC (GA0070624_6382, A0A1C6TBH9)
  3-hydroxyanthranilate + O2 = (2Z,4Z)-2-amino-3-carboxymuconate 6-semialdehyde [RHEA:17953]

Sub-pathway: quinolinate from iminoaspartate
Step 1 of 1: quinolinate synthase (EC 2.5.1.72). Genes: nadA (GA0070624_5980, A0A1C6T851)
  iminosuccinate + dihydroxyacetone phosphate = quinolinate + phosphate + 2 H2O + H(+) [RHEA:25888]

Sub-pathway: nicotinate D-ribonucleotide from quinolinate
Step 1 of 1: nicotinate-nucleotide diphosphorylase (carboxylating) (EC 2.4.2.19). Genes: GA0070624_0487 (A0A1C6RBZ4)
  nicotinate beta-D-ribonucleotide + CO2 + diphosphate = quinolinate + 5-phospho-alpha-D-ribose 1-diphosphate + 2 H(+) [RHEA:12733]

Sub-pathway: deamido-NAD(+) from nicotinate D-ribonucleotide
Step 1 of 1: nicotinate-nucleotide adenylyltransferase (EC 2.7.7.18). Genes: nadD (GA0070624_6289, A0A1C6TAR8)
  nicotinate beta-D-ribonucleotide + ATP + H(+) = deamido-NAD(+) + diphosphate [RHEA:22860]

Sub-pathway: NAD(+) from deamido-NAD(+) (L-Gln route)
Step 1 of 1: NAD(+) synthase (glutamine-hydrolyzing) (EC 6.3.5.1). Genes: nadE (GA0070624_6048, A0A1C6T8G4)
  deamido-NAD(+) + L-glutamine + ATP + H2O = L-glutamate + AMP + diphosphate + NAD(+) + H(+) [RHEA:24384]

Sub-pathway: NAD(+) from deamido-NAD(+) (ammonia route)
Step 1 of 1: NAD(+) synthase (EC 6.3.1.5). Genes: nadE (GA0070624_6027, A0A1C6T7V0)
  deamido-NAD(+) + NH4(+) + ATP = AMP + diphosphate + NAD(+) + H(+) [RHEA:21188]
